PpGpp biosynthesis in Lactobacillus xujianguonis

Class: Purine metabolism. Proteins placed by automatic annotation (unreviewed entries).

Sub-pathway: ppGpp from GTP
Step 1 of 2: GTP diphosphokinase (EC 2.7.6.5). Genes: EJK17_08745 (A0A437STN5)
  GTP + ATP = guanosine 3'-diphosphate 5'-triphosphate + AMP [RHEA:22088]

Not placed at a step:
Other members. Genes: EJK17_10560 (A0A437SSI9), EJK17_04680 (A0A437SVP5)
